A KEGG organism pathway
Organism: Schistosoma mansoni (Eukaryotes > Animals > other Protostomes > Flatworms)
Genes are placed on KEGG's reference pathway by orthology. The organism may not use every step.

[Reaction sequence 1]
Step 1: IMP => N6-(1,2-Dicarboxyethyl)-AMP. GTP + IMP + L-Aspartate <=> GDP + Orthophosphate + N6-(1,2-Dicarboxyethyl)-AMP (R01135, EC 6.3.4.4). Catalysed by adenylosuccinate synthase: Smp_055990.
Step 2: N6-(1,2-Dicarboxyethyl)-AMP => AMP. N6-(1,2-Dicarboxyethyl)-AMP <=> Fumarate + AMP (R01083, EC 4.3.2.2). Catalysed by adenylosuccinate lyase: Smp_038030.
Step 3: AMP <=> ADP. ATP + AMP <=> 2 ADP (R00127, EC 2.7.4.3). Catalysed by adenylate kinase: Smp_061940.1, Smp_194530, Smp_163660, Smp_197230, Smp_071390, Smp_152810; adenylate kinase: Smp_050570. Alternatively: Nucleoside triphosphate + AMP <=> NDP + ADP (R00333, EC 2.7.4.10). Catalysed by nucleoside-triphosphate--adenylate kinase: Smp_153160.
Step 4: ADP <=> ATP. ATP + NDP <=> ADP + Nucleoside triphosphate (R00331, EC 2.7.4.6). Catalysed by nucleoside-diphosphate kinase: Smp_153530, Smp_081790, Smp_092750.

[Reaction sequence 2]
Step 1: IMP => Xanthosine 5'-phosphate. IMP + NAD+ + H2O <=> Xanthosine 5'-phosphate + NADH + H+ (R01130, EC 1.1.1.205). Catalysed by IMP dehydrogenase: Smp_012930.
Step 2: Xanthosine 5'-phosphate => GMP. ATP + Xanthosine 5'-phosphate + Ammonia <=> AMP + Diphosphate + GMP (R01230, EC 6.3.5.2). Catalysed by GMP synthase (glutamine-hydrolysing): Smp_063830. Alternatively: ATP + Xanthosine 5'-phosphate + L-Glutamine + H2O <=> AMP + Diphosphate + GMP + L-Glutamate (R01231, EC 6.3.5.2). Catalysed by GMP synthase (glutamine-hydrolysing): Smp_063830.
Step 3: GMP <=> GDP. ATP + GMP <=> ADP + GDP (R00332, EC 2.7.4.8). Catalysed by guanylate kinase: Smp_137940.
Step 4: GDP <=> GTP. ATP + GDP <=> ADP + GTP (R00330, EC 2.7.4.6). Catalysed by nucleoside-diphosphate kinase: Smp_153530, Smp_081790, Smp_092750.

[Reaction sequence 3]
Step 1: ADP => dADP. dADP + Thioredoxin disulfide + H2O <=> Thioredoxin + ADP (R02017, EC 1.17.4.1). Catalysed by ribonucleoside-diphosphate reductase subunit M1: Smp_009030; ribonucleoside-diphosphate reductase subunit M2: Smp_055890.
Step 2: dADP <=> dATP. ATP + dADP <=> ADP + dATP (R01137, EC 2.7.4.6). Catalysed by nucleoside-diphosphate kinase: Smp_153530, Smp_081790, Smp_092750.
Step 3: New starting compound: GDP => dGDP. dGDP + Thioredoxin disulfide + H2O <=> GDP + Thioredoxin (R02019, EC 1.17.4.1). Catalysed by ribonucleoside-diphosphate reductase subunit M1: Smp_009030; ribonucleoside-diphosphate reductase subunit M2: Smp_055890.
Step 4: dGDP <=> dGTP. ATP + dGDP <=> ADP + dGTP (R01857, EC 2.7.4.6). Catalysed by nucleoside-diphosphate kinase: Smp_153530, Smp_081790, Smp_092750.
Step 5: New starting compound: CDP => dCDP. dCDP + Thioredoxin disulfide + H2O <=> Thioredoxin + CDP (R02024, EC 1.17.4.1). Catalysed by ribonucleoside-diphosphate reductase subunit M1: Smp_009030; ribonucleoside-diphosphate reductase subunit M2: Smp_055890.
Step 6: dCDP => dCTP. ATP + dCDP <=> ADP + dCTP (R02326, EC 2.7.4.6). Catalysed by nucleoside-diphosphate kinase: Smp_153530, Smp_081790, Smp_092750.
Step 7: New starting compound: UDP => dUDP. dUDP + Thioredoxin disulfide + H2O <=> Thioredoxin + UDP (R02018, EC 1.17.4.1). Catalysed by ribonucleoside-diphosphate reductase subunit M1: Smp_009030; ribonucleoside-diphosphate reductase subunit M2: Smp_055890.
Step 8: dUDP => dUTP. ATP + dUDP <=> ADP + dUTP (R02331, EC 2.7.4.6). Catalysed by nucleoside-diphosphate kinase: Smp_153530, Smp_081790, Smp_092750.

[Reaction sequence 4 (genes listed for only part of it)]
Step 1: AMP => IMP. AMP + H2O <=> IMP + Ammonia (R00181, EC 3.5.4.6). Catalysed by AMP deaminase: Smp_004120.
Step 2: IMP => Inosine. IMP + H2O <=> Inosine + Orthophosphate (R01126, EC 3.1.3.5). Catalysed by 5'-nucleotidase: Smp_147840, Smp_194100, Smp_060620.
Step 3: From the substrate of step 1: AMP => Adenosine. AMP + H2O <=> Adenosine + Orthophosphate (R00183, EC 3.1.3.5). Catalysed by 5'-nucleotidase: Smp_147840, Smp_194100, Smp_060620.
Step 4: Adenosine => Inosine. Adenosine + H2O <=> Inosine + Ammonia (R01560, EC 3.5.4.4). Catalysed by adenosine deaminase: Smp_035700.
Step 5: Inosine <=> Hypoxanthine. Inosine + Orthophosphate <=> Hypoxanthine + alpha-D-Ribose 1-phosphate (R01863, EC 2.4.2.1). Catalysed by purine-nucleoside phosphorylase: Smp_179110, Smp_090520.
Step 6: Hypoxanthine => Xanthine. Reaction R01768 or R01769. No gene is listed for this step.
Step 7: Xanthine => Urate. Reaction R02103 or R02107. No gene is listed for this step.

[Reaction sequence 5 (genes listed for only part of it)]
Step 1: GMP => Guanosine. GMP + H2O <=> Guanosine + Orthophosphate (R01227, EC 3.1.3.5). Catalysed by 5'-nucleotidase: Smp_147840, Smp_194100, Smp_060620.
Step 2: Guanosine <=> Guanine. Guanosine + Orthophosphate <=> Guanine + alpha-D-Ribose 1-phosphate (R02147, EC 2.4.2.1). Catalysed by purine-nucleoside phosphorylase: Smp_179110, Smp_090520.
Step 3: Guanine => Xanthine. Reaction R01676. No gene is listed for this step.
Step 4: Xanthine => Urate. Reaction R02103 or R02107. No gene is listed for this step.

[Further reactions]
  1-(5'-Phosphoribosyl)-5-amino-4-(N-succinocarboxamide)-imidazole <=> 1-(5'-Phosphoribosyl)-5-amino-4-imidazolecarboxamide. 1-(5'-Phosphoribosyl)-5-amino-4-(N-succinocarboxamide)-imidazole <=> Fumarate + 1-(5'-Phosphoribosyl)-5-amino-4-imidazolecarboxamide (R04559, EC 4.3.2.2). Catalysed by adenylosuccinate lyase: Smp_038030.
  D-Ribose 5-phosphate => 5-Phospho-alpha-D-ribose 1-diphosphate. ATP + D-Ribose 5-phosphate <=> AMP + 5-Phospho-alpha-D-ribose 1-diphosphate (R01049, EC 2.7.6.1). Catalysed by ribose-phosphate pyrophosphokinase: Smp_022090.
  1-(5'-Phosphoribosyl)-5-amino-4-imidazolecarboxamide <=> 5-Amino-4-imidazolecarboxyamide. 1-(5'-Phosphoribosyl)-5-amino-4-imidazolecarboxamide + Diphosphate <=> 5-Amino-4-imidazolecarboxyamide + 5-Phospho-alpha-D-ribose 1-diphosphate (R04378, EC 2.4.2.7). Catalysed by adenine phosphoribosyltransferase: Smp_151260, Smp_054410, Smp_054360.
  Hypoxanthine => IMP. IMP + Diphosphate <=> Hypoxanthine + 5-Phospho-alpha-D-ribose 1-diphosphate (R01132, EC 2.4.2.8). Catalysed by hypoxanthine phosphoribosyltransferase: Smp_168500, Smp_103560, Smp_049850.1, Smp_148820.
  Adenine <=> Deoxyadenosine. Deoxyadenosine + Orthophosphate <=> Adenine + 2-Deoxy-D-ribose 1-phosphate (R02557, EC 2.4.2.1). Catalysed by purine-nucleoside phosphorylase: Smp_179110, Smp_090520.
  dAMP <=> dADP. ATP + dAMP <=> ADP + dADP (R01547, EC 2.7.4.3). Catalysed by adenylate kinase: Smp_061940.1, Smp_194530, Smp_163660, Smp_197230, Smp_071390, Smp_152810; adenylate kinase: Smp_050570.
  dAMP <=> Deoxyadenosine. dAMP + H2O <=> Deoxyadenosine + Orthophosphate (R02088, EC 3.1.3.5). Catalysed by 5'-nucleotidase: Smp_147840, Smp_194100, Smp_060620.
  Deoxyadenosine => Deoxyinosine. Deoxyadenosine + H2O <=> Deoxyinosine + Ammonia (R02556, EC 3.5.4.4). Catalysed by adenosine deaminase: Smp_035700.
  Deoxyinosine <=> Hypoxanthine. Deoxyinosine + Orthophosphate <=> Hypoxanthine + 2-Deoxy-D-ribose 1-phosphate (R02748, EC 2.4.2.1). Catalysed by purine-nucleoside phosphorylase: Smp_179110, Smp_090520.
  AMP <=> Adenine. AMP + Diphosphate <=> Adenine + 5-Phospho-alpha-D-ribose 1-diphosphate (R00190, EC 2.4.2.7). Catalysed by adenine phosphoribosyltransferase: Smp_151260, Smp_054410, Smp_054360.
  Adenosine <=> AMP. ATP + Adenosine <=> ADP + AMP (R00185, EC 2.7.1.20). Catalysed by adenosine kinase: Smp_008400, Smp_008360.
  Adenosine <=> Adenine. Adenosine + Orthophosphate <=> Adenine + alpha-D-Ribose 1-phosphate (R01561, EC 2.4.2.1). Catalysed by purine-nucleoside phosphorylase: Smp_179110, Smp_090520.
  Xanthine => Xanthosine 5'-phosphate. Xanthosine 5'-phosphate + Diphosphate <=> Xanthine + 5-Phospho-alpha-D-ribose 1-diphosphate (R02142, EC 2.4.2.8). Catalysed by hypoxanthine phosphoribosyltransferase: Smp_168500, Smp_103560, Smp_049850.1, Smp_148820.
  Xanthosine 5'-phosphate => Xanthosine. Xanthosine 5'-phosphate + H2O <=> Xanthosine + Orthophosphate (R02719, EC 3.1.3.5). Catalysed by 5'-nucleotidase: Smp_147840, Smp_194100, Smp_060620.
  Xanthosine <=> Xanthine. Xanthosine + Orthophosphate <=> Xanthine + alpha-D-Ribose 1-phosphate (R02297, EC 2.4.2.1). Catalysed by purine-nucleoside phosphorylase: Smp_179110, Smp_090520.
  ADP => AMP. ADP + H2O <=> AMP + Orthophosphate (R00122, EC 3.6.1.5). Catalysed by apyrase: Smp_042020.1.
  ATP => ADP. ATP + H2O <=> ADP + Orthophosphate (R00086, EC 3.6.1.5). Catalysed by apyrase: Smp_042020.1.
  ATP => 3',5'-Cyclic AMP. ATP <=> 3',5'-Cyclic AMP + Diphosphate (R00089, EC 4.6.1.1). Catalysed by adenylate cyclase: Smp_186540, Smp_112590, Smp_113460; adenylate cyclase 9: Smp_102340.1.
  3',5'-Cyclic AMP => AMP. 3',5'-Cyclic AMP + H2O <=> AMP (R00191, EC 3.1.4.17, 3.1.4.53). Catalysed by cAMP-specific phosphodiesterase 4: Smp_129270, Smp_134140, Smp_141980; dual 3',5'-cyclic-AMP and -GMP phosphodiesterase 11: Smp_179590; calcium/calmodulin-dependent 3',5'-cyclic nucleotide phosphodiesterase: Smp_134500; cGMP-dependent 3',5'-cyclic phosphodiesterase: Smp_135500; high affinity cAMP-specific and IBMX-insensitive 3',5'-cyclic phosphodiesterase 8: Smp_044060.
  Guanine => GMP. GMP + Diphosphate <=> Guanine + 5-Phospho-alpha-D-ribose 1-diphosphate (R01229, EC 2.4.2.8). Catalysed by hypoxanthine phosphoribosyltransferase: Smp_168500, Smp_103560, Smp_049850.1, Smp_148820.
  GDP => GMP. GDP + H2O <=> GMP + Orthophosphate (R00328, EC 3.6.1.5, 3.6.1.6). Catalysed by apyrase: Smp_042020.1; ectonucleoside triphosphate diphosphohydrolase 5/6: Smp_081450; ectonucleoside triphosphate diphosphohydrolase 4: Smp_166520.
  dGTP => dGMP. dGTP + H2O <=> dGMP + Diphosphate (R01855, EC 3.6.1.-). Catalysed by XTP/dITP diphosphohydrolase: Smp_063120.1.
  dGMP <=> Deoxyguanosine. dGMP + H2O <=> Deoxyguanosine + Orthophosphate (R01968, EC 3.1.3.5). Catalysed by 5'-nucleotidase: Smp_147840, Smp_194100, Smp_060620.
  dGMP <=> dGDP. ATP + dGMP <=> ADP + dGDP (R02090, EC 2.7.4.8). Catalysed by guanylate kinase: Smp_137940.
  N6-Succino-2-amino-2'-deoxyadenylate => dZMP. N6-Succino-2-amino-2'-deoxyadenylate <=> dZMP + Fumarate (R12851, EC 4.3.2.2). Catalysed by adenylosuccinate lyase: Smp_038030.
  dZMP => dZDP. dZMP + ATP <=> dZDP + ADP (R12852, EC 2.7.4.8). Catalysed by guanylate kinase: Smp_137940.
  dZDP => dZTP. dZDP + ATP <=> dZTP + ADP (R12853, EC 2.7.4.6). Catalysed by nucleoside-diphosphate kinase: Smp_153530, Smp_081790, Smp_092750.
  Deoxyguanosine <=> Guanine. Deoxyguanosine + Orthophosphate <=> Guanine + 2-Deoxy-D-ribose 1-phosphate (R01969, EC 2.4.2.1). Catalysed by purine-nucleoside phosphorylase: Smp_179110, Smp_090520.
  GTP => GDP. GTP + H2O <=> GDP + Orthophosphate (R00335, EC 3.6.1.5). Catalysed by apyrase: Smp_042020.1.
  Guanosine 3'-diphosphate 5'-triphosphate <=> Guanosine 3',5'-bis(diphosphate). Guanosine 3'-diphosphate 5'-triphosphate + H2O <=> Guanosine 3',5'-bis(diphosphate) + Orthophosphate (R03409, EC 3.6.1.11). Catalysed by exopolyphosphatase: Smp_173050.1.
  GTP => 3',5'-Cyclic GMP. GTP <=> 3',5'-Cyclic GMP + Diphosphate (R00434, EC 4.6.1.1, 4.6.1.2). Catalysed by adenylate cyclase: Smp_186540, Smp_112590, Smp_113460; guanylate cyclase, other: Smp_149980, Smp_097470, Smp_211310; adenylate cyclase 9: Smp_102340.1; guanylate cyclase 2F: Smp_125450; atrial natriuretic peptide receptor 1: Smp_142620.
  3',5'-Cyclic GMP => GMP. 3',5'-Cyclic GMP + H2O <=> GMP (R01234, EC 3.1.4.17, 3.1.4.35). Catalysed by dual 3',5'-cyclic-AMP and -GMP phosphodiesterase 11: Smp_179590; calcium/calmodulin-dependent 3',5'-cyclic nucleotide phosphodiesterase: Smp_134500; retinal rod rhodopsin-sensitive cGMP 3',5'-cyclic phosphodiesterase subunit delta: Smp_151190; high affinity cGMP-specific 3',5'-cyclic phosphodiesterase 9: Smp_163100, Smp_124250, Smp_197150, Smp_146120; cGMP-dependent 3',5'-cyclic phosphodiesterase: Smp_135500.
  ITP => IDP. ITP + H2O <=> IDP + Orthophosphate (R00719, EC 3.6.1.5). Catalysed by apyrase: Smp_042020.1.
  IDP <=> ITP. ATP + IDP <=> ADP + ITP (R00722, EC 2.7.4.6). Catalysed by nucleoside-diphosphate kinase: Smp_153530, Smp_081790, Smp_092750.
  ITP => IMP. ITP + H2O <=> IMP + Diphosphate (R00720, EC 3.6.1.66). Catalysed by XTP/dITP diphosphohydrolase: Smp_063120.1.
  IDP => IMP. IDP + H2O <=> IMP + Orthophosphate (R00961, EC 3.6.1.5, 3.6.1.6). Catalysed by apyrase: Smp_042020.1; ectonucleoside triphosphate diphosphohydrolase 5/6: Smp_081450; ectonucleoside triphosphate diphosphohydrolase 4: Smp_166520.
  ADP-ribose => D-Ribose 5-phosphate. ADP-ribose + H2O <=> AMP + D-Ribose 5-phosphate (R01054, EC 3.6.1.13). Catalysed by ADP-ribose diphosphatase: Smp_138760.
  alpha-D-Ribose 1-phosphate <=> D-Ribose 5-phosphate (R01057, EC 5.4.2.2, 5.4.2.7). Catalysed by phosphoglucomutase: Smp_180530.1; phosphoglucomutase / phosphopentomutase: Smp_085150.
  XTP => Xanthosine 5'-phosphate. XTP + H2O <=> Xanthosine 5'-phosphate + Diphosphate (R02720, EC 3.6.1.66). Catalysed by XTP/dITP diphosphohydrolase: Smp_063120.1.
  dIDP <=> dITP. ATP + dIDP <=> ADP + dITP (R03530, EC 2.7.4.6). Catalysed by nucleoside-diphosphate kinase: Smp_153530, Smp_081790, Smp_092750.
  dITP => 2'-Deoxyinosine 5'-phosphate. dITP + H2O <=> 2'-Deoxyinosine 5'-phosphate + Diphosphate (R03531, EC 3.6.1.66). Catalysed by XTP/dITP diphosphohydrolase: Smp_063120.1.
  Sulfate => Adenylyl sulfate. ATP + Sulfate <=> Diphosphate + Adenylyl sulfate (R00529, EC 2.7.7.4). Catalysed by 3'-phosphoadenosine 5'-phosphosulfate synthase: Smp_154270.
  Adenylyl sulfate => 3'-Phosphoadenylyl sulfate. ATP + Adenylyl sulfate <=> ADP + 3'-Phosphoadenylyl sulfate (R00509, EC 2.7.1.25). Catalysed by 3'-phosphoadenosine 5'-phosphosulfate synthase: Smp_154270.

[Compounds on the reference map, across all species]
ATP; ADP; CO2; Ammonia; AMP; GDP; Glycine; DNA; GTP; RNA; Glyoxylate; 3'-Phosphoadenylyl sulfate; Adenosine 3',5'-bisphosphate; Sulfate; L-Glutamine; ITP; Urea; IDP; D-Ribose 5-phosphate; 5-Phospho-alpha-D-ribose 1-diphosphate; IMP; dATP; GMP; Adenine; Carbamoyl phosphate; dADP; Oxalate; Adenosine; Adenylyl sulfate; Guanine; Hypoxanthine; dGTP; HCO3-; Inosine; ADP-ribose; Deoxyguanosine; dAMP; dGDP; dGMP; Urate; Xanthine; Guanosine; Allantoate; Deoxyadenosine; 3',5'-Cyclic AMP; (S)-Ureidoglycolate; alpha-D-Ribose 1-phosphate; Xanthosine 5'-phosphate; XTP; Oxalureate; 3',5'-Cyclic GMP; Guanosine 3',5'-bis(diphosphate); P1,P4-Bis(5'-adenosyl)tetraphosphate; P1,P4-Bis(5'-guanosyl) tetraphosphate; dIDP; dITP; 3'-AMP; Oxamate; Xanthosine; (S)-Ureidoglycine; (R)(-)-Allantoin; (S)-Allantoin; 2',3'-Cyclic AMP; N-Formiminoglycine; 5-Phosphoribosylamine; Aminoimidazole ribotide; Adenosine tetraphosphate; Inosine 5'-tetraphosphate; N6-(1,2-Dicarboxyethyl)-AMP; 5'-Phosphoribosylglycinamide; 5-Amino-4-imidazolecarboxyamide; 5'-Phosphoribosyl-N-formylglycinamide; P1,P4-Bis(5'-xanthosyl) tetraphosphate; Guanosine 3'-diphosphate 5'-triphosphate; 2-(Formamido)-N1-(5'-phosphoribosyl)acetamidine; 1-(5'-Phosphoribosyl)-5-amino-4-imidazolecarboxamide; 1-(5'-Phosphoribosyl)-5-formamido-4-imidazolecarboxamide; 1-(5-Phospho-D-ribosyl)-5-amino-4-imidazolecarboxylate; 1-(5'-Phosphoribosyl)-5-amino-4-(N-succinocarboxamide)-imidazole; 5-Aminoimidazole; Deoxyinosine; Urate-3-ribonucleoside; 5-Ureido-4-imidazole carboxylate; 5-Amino-4-imidazole carboxylate; Acetyl adenylate; Guanosine 3'-phosphate; 2',3'-Cyclic GMP; Imidazolone; 2'-Deoxyinosine 5'-phosphate; P1,P3-Bis(5'-adenosyl) triphosphate; 5'-Benzoylphosphoadenosine; 5'-Butyrylphosphoinosine; 5-Hydroxyisourate; 5-Hydroxy-2-oxo-4-ureido-2,5-dihydro-1H-imidazole-5-carboxylate; 5-Carboxyamino-1-(5-phospho-D-ribosyl)imidazole; N6-Succino-2-amino-2'-deoxyadenylate; dZMP; dZDP; dZTP; 8-Hydroxyadenine; 2,8-Dihydroxyadenine

Name of this pathway: Purine metabolism - Schistosoma mansoni
KEGG pathway smm00230
Class: Metabolism > Nucleotide metabolism

[Modules complete in this genome]
  Adenine ribonucleotide biosynthesis, IMP => ADP,ATP (M00049)
  Guanine ribonucleotide biosynthesis, IMP => GDP,GTP (M00050)
  Deoxyribonucleotide biosynthesis, ADP/GDP/CDP/UDP => dATP/dGTP/dCTP/dUTP (M00053)
  PRPP biosynthesis, ribose-5P => PRPP (M00005)

[Related pathways]
  Pentose phosphate pathway; Arginine biosynthesis; Alanine, aspartate and glutamate metabolism; Glycine, serine and threonine metabolism; Histidine metabolism; Glyoxylate and dicarboxylate metabolism; Thiamine metabolism; Riboflavin metabolism; Folate biosynthesis
